CTP biosynthesis via de novo pathway in Caulifigura coniformis

Class: Pyrimidine metabolism. Proteins placed by automatic annotation (unreviewed entries).

Sub-pathway: UDP from UMP (UMPK route)
Step 1 of 1: UMP kinase (EC 2.7.4.22). Genes: pyrH (Pan44_35770, A0A517SHC9)
  UMP + ATP = UDP + ADP [RHEA:24400]

Sub-pathway: CTP from UDP
Step 2 of 2: CTP synthase (glutamine hydrolyzing) (EC 6.3.4.2). Genes: pyrG (Pan44_31510, A0A517SG56)
  UTP + L-glutamine + ATP + H2O = CTP + L-glutamate + ADP + phosphate + 2 H(+) [RHEA:26426]
  UTP + NH4(+) + ATP = CTP + ADP + phosphate + 2 H(+) [RHEA:16597]
  L-glutamine + H2O = L-glutamate + NH4(+) [RHEA:15889]
